Pathway: Fatty acid degradation - Pyrococcus kukulkanii
KEGG pathway pyc00071
Organism: Pyrococcus kukulkanii (Prokaryotes > Archaea > Methanobacteriota > Pyrococcus)
The steps and any description are KEGG's general ones. This genome's genes are matched to them by orthology.
Only part of this genome's gene assignments is listed here.
Class: Metabolism > Lipid metabolism

## Reactions
3-Oxohexanoyl-CoA <=> Butanoyl-CoA + Acetyl-CoA. Acetyl-CoA + Butanoyl-CoA <=> CoA + 3-Oxohexanoyl-CoA (R01177, EC 2.3.1.9). Catalysed by acetyl-CoA C-acetyltransferase: TQ32_04835.
Acetoacetyl-CoA <=> Acetyl-CoA. 2 Acetyl-CoA <=> CoA + Acetoacetyl-CoA (R00238, EC 2.3.1.9). Catalysed by acetyl-CoA C-acetyltransferase: TQ32_04835.
